# Protein homeostasis > ubiquitin-proteasome system > ubiquitin-fold protein conjugation > Cullin-based ubiquitylation complexes > CUL4-DDB1 E3 ubiquitin ligase complexes > COP10-DET1 module > E2 conjugating enzyme variant component COP10

Organism: Asparagus officinalis
Source: MapMan bin assignment (PLAZA 5.0)

Genes assigned to this bin (1):
- evm.TU.AsparagusV1_03.1022.V1.1

Identifier: 19.2.2.8.3.3.1
Parent bin: Protein homeostasis > ubiquitin-proteasome system > ubiquitin-fold protein conjugation > Cullin-based ubiquitylation complexes > CUL4-DDB1 E3 ubiquitin ligase complexes > COP10-DET1 module
